D-galactose detoxification in Cladosiphon okamuranus
Subsystem of cokagem C.okamuranus carotenoid curated, a genome-scale metabolic model of Cladosiphon okamuranus. It holds 3 reactions and 10 genes.

1. galactokinase (GALACTOKIN-RXN)
   α-D-galactose + ATP <=> H+ + α-D-galactose 1-phosphate + ADP  (cytosol)
   Genes: (g11656.t1) or (g13235.t1) or (g8655.t1)

2. UTP-monosaccharide-1-phosphate uridylyltransferase (UTPHEXPURIDYLYLTRANS-RXN)
   UTP + α-D-galactose 1-phosphate + H+ <=> UDP-α-D-galactose + diphosphate  (cytosol)
   Genes: (g14526.t1) or (g8696.t1) or (g6767.t1) or (g7511.t1)

3. UDP-glucose 4-epimerase (UDPGLUCEPIM-RXN)
   UDP-α-D-glucose <=> UDP-α-D-galactose  (cytosol)
   Genes: (g17897.t1) or (g13235.t1) or (g11656.t1) or (g16261.t1) or (g15042.t1)

Genes: g11656.t1, g13235.t1, g8655.t1, g17897.t1, g16261.t1, g15042.t1, g14526.t1, g8696.t1, g6767.t1, g7511.t1